MapMan bin: Cellular respiration > glycolysis > methylglyoxal degradation
Species: Physcomitrium patens
Database: MapMan bin assignment (PLAZA 5.0)
Identifier: 2.1.2
Parent bin: Cellular respiration > glycolysis
Child terms with annotated genes: Cellular respiration > glycolysis > methylglyoxal degradation > lactoyl-glutathione lyase (GLX1) (7); Cellular respiration > glycolysis > methylglyoxal degradation > hydroxy-acyl-glutathione hydrolase (GLX2) (2); Cellular respiration > glycolysis > methylglyoxal degradation > glutathione-independent glyoxalase (GLY-III) (1); Cellular respiration > glycolysis > methylglyoxal degradation > D-lactate dehydrogenase (2)

Cellular respiration > glycolysis > methylglyoxal degradation > lactoyl-glutathione lyase (GLX1) (7):
- LOC112288068 (lactoylglutathione lyase)
- Pp3c14_6610
- Pp3c4_4180
- Pp3c1_34670
- LOC112278478 (lactoylglutathione lyase GLX1)
- LOC112282214 (putative lactoylglutathione lyase, chloroplastic)
- LOC112293133 (lactoylglutathione lyase)

Cellular respiration > glycolysis > methylglyoxal degradation > hydroxy-acyl-glutathione hydrolase (GLX2) (2):
LOC112285679, LOC112280098

Cellular respiration > glycolysis > methylglyoxal degradation > glutathione-independent glyoxalase (GLY-III) (1):
LOC112287601

Cellular respiration > glycolysis > methylglyoxal degradation > D-lactate dehydrogenase (2):
LOC112273277, LOC112276757
